Ribosome 50S subunit in Methylocaldum marinum S8

Genome GCF_003584645.1 (Gammaproteobacteria); 33 of 33 orthologous groups present.

- RplA, Ribosomal protein L1 (COG0081): sS8_RS15970 (WP_119630477.1, 231 aa)
- RplB, Ribosomal protein L2 (COG0090): sS8_RS13150 (WP_119630033.1, 275 aa)
- RplC, Ribosomal protein L3 (COG0087): sS8_RS13165 (WP_119630036.1, 212 aa)
- RplD, Ribosomal protein L4 (COG0088): sS8_RS13160 (WP_119630035.1, 204 aa)
- RplE, Ribosomal protein L5 (COG0094): sS8_RS13105 (WP_119630024.1, 179 aa)
- RplF, Ribosomal protein L6P/L9E (COG0097): sS8_RS13090 (WP_119630021.1, 177 aa)
- RplI, Ribosomal protein L9 (COG0359): sS8_RS04630 (WP_119628627.1, 148 aa)
- RplJ, Ribosomal protein L10 (COG0244): sS8_RS15965 (WP_119630476.1, 175 aa)
- RplK, Ribosomal protein L11 (COG0080): sS8_RS15975 (WP_119630478.1, 143 aa)
- RplL, Ribosomal protein L7/L12 (COG0222): sS8_RS15960 (WP_119630475.1, 125 aa)
- RplM, Ribosomal protein L13 (COG0102): sS8_RS19655 (WP_119631249.1, 142 aa)
- RplN, Ribosomal protein L14 (COG0093): sS8_RS13115 (WP_119630026.1, 122 aa)
- RplO, Ribosomal protein L15 (COG0200): sS8_RS13070 (WP_119630017.1, 144 aa)
- RplP, Ribosomal protein L16/L10AE (COG0197): sS8_RS13130 (WP_119630029.1, 137 aa)
- RplQ, Ribosomal protein L17 (COG0203): sS8_RS13035 (WP_119630011.1, 121 aa)
- RplR, Ribosomal protein L18 (COG0256): sS8_RS13085 (WP_119630020.1, 117 aa)
- RplS, Ribosomal protein L19 (COG0335): sS8_RS12800 (WP_119629970.1, 116 aa)
- RplT, Ribosomal protein L20 (COG0292): sS8_RS09985 (WP_077731152.1, 115 aa)
- RplU, Ribosomal protein L21 (COG0261): sS8_RS16505 (WP_119632851.1, 103 aa)
- RplV, Ribosomal protein L22 (COG0091): sS8_RS13140 (WP_119630031.1, 111 aa)
- RplW, Ribosomal protein L23 (COG0089): sS8_RS13155 (WP_119630034.1, 97 aa)
- RplX, Ribosomal protein L24 (COG0198): sS8_RS13110 (WP_119630025.1, 105 aa)
- RplY, Ribosomal protein L25 (general stress protein Ctc) (COG1825): sS8_RS16020 (WP_119630482.1, 202 aa)
- RpmA, Ribosomal protein L27 (COG0211): sS8_RS16510 (WP_119630563.1, 87 aa)
- RpmB, Ribosomal protein L28 (COG0227): sS8_RS17780 (WP_119630933.1, 78 aa)
- RpmC, Ribosomal protein L29 (COG0255): sS8_RS13125 (WP_119630028.1, 64 aa)
- RpmD, Ribosomal protein L30/L7E (COG1841): sS8_RS13075 (WP_119630018.1, 61 aa)
- RpmE, Ribosomal protein L31 (COG0254): sS8_RS25720 (WP_119632256.1, 67 aa)
- RpmF, Ribosomal protein L32 (COG0333): sS8_RS22815 (WP_119631781.1, 63 aa)
- RpmG, Ribosomal protein L33 (COG0267): sS8_RS17785 (WP_077728264.1, 51 aa)
- RpmH, Ribosomal protein L34 (COG0230): sS8_RS18150 (WP_119630994.1, 44 aa)
- RpmI, Ribosomal protein L35 (COG0291): sS8_RS09990 (WP_119629519.1, 65 aa)
- RpmJ, Ribosomal protein L36 (COG0257): sS8_RS13060 (WP_084161621.1, 37 aa)
